# Lus10043225.g targets

Organism: Linum usitatissimum
Source: PlantRegMap
Method: promoter scan with the factor's binding motif, no further support

Genes with the motif in their promoter (557):
Lus10000172.g, Lus10000197.g, Lus10000234.g, Lus10000343.g, Lus10000364.g, Lus10000413.g, Lus10000428.g, Lus10000699.g, Lus10000768.g, Lus10000800.g, Lus10000879.g, Lus10000940.g, Lus10001036.g, Lus10001037.g, Lus10001075.g, Lus10001168.g, Lus10001205.g, Lus10001354.g, Lus10001431.g, Lus10001515.g, Lus10001578.g, Lus10001962.g, Lus10002034.g, Lus10002054.g, Lus10002107.g,
Lus10002150.g, Lus10002301.g, Lus10002399.g, Lus10002479.g, Lus10002519.g, Lus10002620.g, Lus10002693.g, Lus10002744.g, Lus10002793.g, Lus10002832.g, Lus10002853.g, Lus10002885.g, Lus10003002.g, Lus10003017.g, Lus10003276.g, Lus10003507.g, Lus10003559.g, Lus10003735.g, Lus10003750.g, Lus10003887.g, Lus10003932.g, Lus10004310.g, Lus10004355.g, Lus10004460.g, Lus10004841.g,
Lus10004866.g, Lus10004973.g, Lus10004974.g, Lus10004997.g, Lus10005127.g, Lus10005168.g, Lus10005221.g, Lus10005242.g, Lus10005244.g, Lus10005247.g, Lus10005274.g, Lus10005276.g, Lus10005292.g, Lus10005304.g, Lus10005419.g, Lus10005475.g, Lus10005582.g, Lus10005627.g, Lus10005650.g, Lus10005718.g, Lus10005790.g, Lus10005793.g, Lus10005802.g, Lus10005816.g, Lus10005858.g,
Lus10005865.g, Lus10005875.g, Lus10006024.g, Lus10006159.g, Lus10006343.g, Lus10006423.g, Lus10006503.g, Lus10006786.g, Lus10006799.g, Lus10006810.g, Lus10006814.g, Lus10006823.g, Lus10006869.g, Lus10006890.g, Lus10007058.g, Lus10007350.g, Lus10007359.g, Lus10007372.g, Lus10007451.g, Lus10007499.g, Lus10007566.g, Lus10007569.g, Lus10007590.g, Lus10007591.g, Lus10007659.g,
Lus10007662.g, Lus10007673.g, Lus10007788.g, Lus10007968.g, Lus10008050.g, Lus10008077.g, Lus10008154.g, Lus10008253.g, Lus10008341.g, Lus10008434.g, Lus10008517.g, Lus10008578.g, Lus10008623.g, Lus10008677.g, Lus10008773.g, Lus10008778.g, Lus10008790.g, Lus10008804.g, Lus10008942.g, Lus10009063.g, Lus10009145.g, Lus10009392.g, Lus10009427.g, Lus10009452.g, Lus10009517.g,
Lus10009754.g, Lus10009781.g, Lus10009786.g, Lus10009926.g, Lus10009934.g, Lus10009984.g, Lus10010165.g, Lus10010245.g, Lus10010248.g, Lus10010287.g, Lus10010311.g, Lus10010415.g, Lus10010476.g, Lus10010596.g, Lus10010749.g, Lus10010790.g, Lus10010803.g, Lus10010931.g, Lus10010956.g, Lus10010989.g, Lus10011044.g, Lus10011066.g, Lus10011212.g, Lus10011320.g, Lus10011406.g,
Lus10011498.g, Lus10011513.g, Lus10011562.g, Lus10011679.g, Lus10011719.g, Lus10011878.g, Lus10011898.g, Lus10011946.g, Lus10011999.g, Lus10012040.g, Lus10012221.g, Lus10012270.g, Lus10012299.g, Lus10012397.g, Lus10012516.g, Lus10012601.g, Lus10012698.g, Lus10013022.g, Lus10013053.g, Lus10013061.g, Lus10013125.g, Lus10013127.g, Lus10013133.g, Lus10013242.g, Lus10013375.g,
Lus10013472.g, Lus10013473.g, Lus10013483.g, Lus10013669.g, Lus10013711.g, Lus10013714.g, Lus10013772.g, Lus10013868.g, Lus10013953.g, Lus10014197.g, Lus10014322.g, Lus10014341.g, Lus10014352.g, Lus10014356.g, Lus10014413.g, Lus10014460.g, Lus10014465.g, Lus10014497.g, Lus10014579.g, Lus10014639.g, Lus10014812.g, Lus10014825.g, Lus10014963.g, Lus10014986.g, Lus10015030.g,
Lus10015129.g, Lus10015216.g, Lus10015253.g, Lus10015290.g, Lus10015637.g, Lus10015678.g, Lus10015700.g, Lus10015774.g, Lus10015811.g, Lus10015840.g, Lus10015918.g, Lus10015925.g, Lus10015950.g, Lus10016073.g, Lus10016173.g, Lus10016198.g, Lus10016229.g, Lus10016311.g, Lus10016347.g, Lus10016416.g, Lus10016417.g, Lus10016564.g, Lus10016686.g, Lus10016775.g, Lus10016867.g,
Lus10016936.g, Lus10017004.g, Lus10017006.g, Lus10017397.g, Lus10017422.g, Lus10017439.g, Lus10017485.g, Lus10017553.g, Lus10017687.g, Lus10017732.g, Lus10017750.g, Lus10017876.g, Lus10017952.g, Lus10018036.g, Lus10018082.g, Lus10018087.g, Lus10018177.g, Lus10018282.g, Lus10018527.g, Lus10018541.g, Lus10018594.g, Lus10018618.g, Lus10018664.g, Lus10018693.g, Lus10019199.g,
Lus10019214.g, Lus10019218.g, Lus10019231.g, Lus10019292.g, Lus10019380.g, Lus10019509.g, Lus10019702.g, Lus10019708.g, Lus10019727.g, Lus10020049.g, Lus10020082.g, Lus10020190.g, Lus10020209.g, Lus10020273.g, Lus10020377.g, Lus10020409.g, Lus10020434.g, Lus10020447.g, Lus10020528.g, Lus10020543.g, Lus10020593.g, Lus10020722.g, Lus10020774.g, Lus10020998.g, Lus10021094.g,
Lus10021210.g, Lus10021330.g, Lus10021363.g, Lus10021548.g, Lus10021612.g, Lus10021622.g, Lus10021701.g, Lus10021735.g, Lus10021874.g, Lus10021997.g, Lus10022049.g, Lus10022172.g, Lus10022201.g, Lus10022217.g, Lus10022238.g, Lus10022269.g, Lus10022273.g, Lus10022361.g, Lus10022376.g, Lus10022420.g, Lus10022607.g, Lus10022653.g, Lus10022654.g, Lus10022660.g, Lus10022707.g,
Lus10022739.g, Lus10022832.g, Lus10022905.g, Lus10022915.g, Lus10022955.g, Lus10023031.g, Lus10023049.g, Lus10023053.g, Lus10023054.g, Lus10023080.g, Lus10023197.g, Lus10023200.g, Lus10023264.g, Lus10023363.g, Lus10023436.g, Lus10023482.g, Lus10023487.g, Lus10023508.g, Lus10023717.g, Lus10023731.g, Lus10023797.g, Lus10023916.g, Lus10024158.g, Lus10024220.g, Lus10024233.g,
Lus10024286.g, Lus10024384.g, Lus10024413.g, Lus10024419.g, Lus10024471.g, Lus10024550.g, Lus10024611.g, Lus10024726.g, Lus10024913.g, Lus10024914.g, Lus10024920.g, Lus10025285.g, Lus10025310.g, Lus10025372.g, Lus10025658.g, Lus10025767.g, Lus10025851.g, Lus10025921.g, Lus10025993.g, Lus10026095.g, Lus10026096.g, Lus10026105.g, Lus10026184.g, Lus10026304.g, Lus10026313.g,
Lus10026336.g, Lus10026431.g, Lus10026532.g, Lus10026608.g, Lus10026676.g, Lus10026796.g, Lus10026800.g, Lus10026802.g, Lus10026819.g, Lus10026926.g, Lus10027058.g, Lus10027126.g, Lus10027135.g, Lus10027221.g, Lus10027375.g, Lus10027508.g, Lus10027622.g, Lus10027630.g, Lus10027752.g, Lus10027758.g, Lus10027897.g, Lus10028215.g, Lus10028295.g, Lus10028296.g, Lus10028325.g,
Lus10028500.g, Lus10028502.g, Lus10028637.g, Lus10028766.g, Lus10028773.g, Lus10028911.g, Lus10028976.g, Lus10029010.g, Lus10029109.g, Lus10029132.g, Lus10029143.g, Lus10029215.g, Lus10029313.g, Lus10029367.g, Lus10029536.g, Lus10029697.g, Lus10029730.g, Lus10029799.g, Lus10029877.g, Lus10029925.g, Lus10030025.g, Lus10030037.g, Lus10030107.g, Lus10030110.g, Lus10030175.g,
Lus10030415.g, Lus10030623.g, Lus10030682.g, Lus10030691.g, Lus10030708.g, Lus10030743.g, Lus10030833.g, Lus10030834.g, Lus10030873.g, Lus10031004.g, Lus10031188.g, Lus10031260.g, Lus10031317.g, Lus10031388.g, Lus10031405.g, Lus10031444.g, Lus10031465.g, Lus10031991.g, Lus10032178.g, Lus10032184.g, Lus10032221.g, Lus10032314.g, Lus10032376.g, Lus10032388.g, Lus10032404.g,
Lus10032506.g, Lus10032527.g, Lus10032559.g, Lus10032832.g, Lus10032855.g, Lus10032890.g, Lus10033075.g, Lus10033205.g, Lus10033206.g, Lus10033545.g, Lus10033637.g, Lus10033677.g, Lus10033692.g, Lus10033958.g, Lus10034111.g, Lus10034182.g, Lus10034254.g, Lus10034325.g, Lus10034438.g, Lus10034447.g, Lus10034616.g, Lus10034627.g, Lus10034694.g, Lus10034783.g, Lus10034803.g,
Lus10034833.g, Lus10034856.g, Lus10034888.g, Lus10035002.g, Lus10035010.g, Lus10035045.g, Lus10035218.g, Lus10035232.g, Lus10035279.g, Lus10035288.g, Lus10035299.g, Lus10035353.g, Lus10035355.g, Lus10035492.g, Lus10035540.g, Lus10035586.g, Lus10035896.g, Lus10035901.g, Lus10035943.g, Lus10035944.g, Lus10036236.g, Lus10036379.g, Lus10036597.g, Lus10036724.g, Lus10036791.g,
Lus10036858.g, Lus10036898.g, Lus10036936.g, Lus10036980.g, Lus10037076.g, Lus10037077.g, Lus10037080.g, Lus10037099.g, Lus10037139.g, Lus10037223.g, Lus10037612.g, Lus10037649.g, Lus10037711.g, Lus10038043.g, Lus10038063.g, Lus10038117.g, Lus10038205.g, Lus10038232.g, Lus10038338.g, Lus10038554.g, Lus10038620.g, Lus10038630.g, Lus10038652.g, Lus10038719.g, Lus10038738.g,
Lus10038750.g, Lus10038756.g, Lus10038784.g, Lus10038803.g, Lus10038823.g, Lus10038844.g, Lus10038866.g, Lus10038906.g, Lus10038930.g, Lus10039019.g, Lus10039022.g, Lus10039095.g, Lus10039118.g, Lus10039399.g, Lus10039581.g, Lus10039675.g, Lus10039713.g, Lus10039890.g, Lus10040178.g, Lus10040194.g, Lus10040204.g, Lus10040314.g, Lus10040390.g, Lus10040406.g, Lus10040627.g,
Lus10040630.g, Lus10040691.g, Lus10040711.g, Lus10040824.g, Lus10040954.g, Lus10040971.g, Lus10041081.g, Lus10041200.g, Lus10041515.g, Lus10041620.g, Lus10041894.g, Lus10042077.g, Lus10042166.g, Lus10042193.g, Lus10042320.g, Lus10042364.g, Lus10042563.g, Lus10042599.g, Lus10042617.g, Lus10042736.g, Lus10042758.g, Lus10042989.g, Lus10043087.g, Lus10043133.g, Lus10043211.g,
Lus10043291.g, Lus10043327.g, Lus10043403.g, Lus10043422.g, Lus10043448.g, Lus10043463.g, Lus10043477.g
